# Multi-process regulation > circadian clock system

Organism: Lactuca sativa
Source: MapMan bin assignment (PLAZA 5.0)

Multi-process regulation > circadian clock system > core oscillator protein (LHY/CCA1) (1):
Lsat_1_v5_gn_3_140720

Multi-process regulation > circadian clock system > transcriptional CCA1 coregulator (CSU4) (1):
- Lsat_1_v5_gn_4_76920

Multi-process regulation > circadian clock system > evening oscillator protein (TOC1) (2):
Lsat_1_v5_gn_5_21481, Lsat_1_v5_gn_1_14320

Multi-process regulation > circadian clock system > time-of-day-dependent expressed repressor (PRR) (4):
Lsat_1_v5_gn_8_4341, Lsat_1_v5_gn_2_110060, Lsat_1_v5_gn_8_21260, Lsat_1_v5_gn_2_115441

Multi-process regulation > circadian clock system > morning element regulation (5):
Lsat_1_v5_gn_2_94320, Lsat_1_v5_gn_3_123200, Lsat_1_v5_gn_3_36601, Lsat_1_v5_gn_4_64660, Lsat_1_v5_gn_5_72841

Multi-process regulation > circadian clock system > evening element regulation (17):
Lsat_1_v5_gn_1_114861, Lsat_1_v5_gn_2_109801, Lsat_1_v5_gn_3_25981, Lsat_1_v5_gn_4_35660, Lsat_1_v5_gn_4_92901, Lsat_1_v5_gn_5_107161, Lsat_1_v5_gn_5_141721, Lsat_1_v5_gn_5_169461, Lsat_1_v5_gn_6_7561, Lsat_1_v5_gn_7_34980, Lsat_1_v5_gn_8_12161, Lsat_1_v5_gn_8_70961, Lsat_1_v5_gn_8_72921, Lsat_1_v5_gn_9_117361, Lsat_1_v5_gn_9_24661, Lsat_1_v5_gn_9_56661, Lsat_1_v5_gn_9_80501

Multi-process regulation > circadian clock system > circadian clock regulator (TIC) (1):
Lsat_1_v5_gn_5_148881

Multi-process regulation > circadian clock system > circadian clock regulator (FIO1) (1):
Lsat_1_v5_gn_8_124961

Multi-process regulation > circadian clock system > light-dependent circadian clock regulator (XCT) (1):
- Lsat_1_v5_gn_3_45301

Identifier: 27.1
Parent bin: Multi-process regulation
Child terms with annotated genes: Multi-process regulation > circadian clock system > core oscillator protein (LHY/CCA1) (1); Multi-process regulation > circadian clock system > transcriptional CCA1 coregulator (CSU4) (1); Multi-process regulation > circadian clock system > evening oscillator protein (TOC1) (2); Multi-process regulation > circadian clock system > time-of-day-dependent expressed repressor (PRR) (4); Multi-process regulation > circadian clock system > morning element regulation (5); Multi-process regulation > circadian clock system > evening element regulation (17); Multi-process regulation > circadian clock system > circadian clock regulator (TIC) (1); Multi-process regulation > circadian clock system > circadian clock regulator (FIO1) (1); Multi-process regulation > circadian clock system > light-dependent circadian clock regulator (XCT) (1)
